One subsystem of 7962 (GEMsforTrophicLevels), a genome-scale metabolic model of Cyprinus carpio: 13 reactions and 14 genes.

1. HMR_4592, EC 1.1.1.21
   D-xylose + H+ + NADPH ⇌ NADP+ + xylitol  (cytosol)
   Genes: ENSCCRG00000001707 or ENSCCRG00000016111 or ENSCCRG00000048209

2. HMR_4591, EC 1.1.1.15
   NAD+ + xylitol → H+ + L-xylulose + NADH  (cytosol)
   Genes: ENSCCRG00000018124 or ENSCCRG00000024675
   Evidence: PMID 13373783

3. HMR_8342
   H+ + L-xylulose + NADH ⇌ L-arabitol + NAD+  (cytosol)

4. HMR_8353
   3-dehydro-L-gulonate + H+ ⇌ CO2 + L-xylulose  (cytosol)

5. HMR_4593, EC 1.1.1.9
   NAD+ + xylitol → D-xylulose + H+ + NADH  (cytosol)
   Genes: sord

6. HMR_4595, EC 2.7.1.17
   ADP + D-xylulose-5-phosphate + H+ ⇌ ATP + D-xylulose  (cytosol)
   Genes: ENSCCRG00000051954

7. HMR_4594, EC 1.1.1.179
   D-xylose + NADP+ → D-xylonolactone + H+ + NADPH  (cytosol)
   Genes: ENSCCRG00000043391

8. HMR_8341, EC 1.1.1.21, 1.1.1.2
   H+ + L-arabinose + NADPH → L-arabitol + NADP+  (cytosol)
   Genes: ENSCCRG00000001707 or ENSCCRG00000016111 or ENSCCRG00000048209

9. HMR_8352
   3-dehydro-L-gulonate + H+ + NADH ⇌ L-gulonate + NAD+  (cytosol)
   Genes: ENSCCRG00000026359 or ENSCCRG00000026372 or ENSCCRG00000047851

10. HMR_8726
   ATP + D-ribulose → ADP + H+ + ribulose-5-phosphate  (cytosol)
   Genes: ENSCCRG00000019696

11. HMR_8727, EC 2.4.1.117
   H2O + UDP-glucuronate → D-glucuronate 1-phosphate + 2 H+ + UMP  (cytosol)
   Genes: ENSCCRG00000003879 or ENSCCRG00000005431

12. HMR_8728
   D-glucuronate 1-phosphate + H2O → glucuronate + Pi  (cytosol)

13. ATP:D-glucuronate 1-phosphotransferase, EC 2.7.1.43
   ATP + glucuronate ⇌ ADP + D-glucuronate 1-phosphate  (cytosol)

Genes: ENSCCRG00000018124, ENSCCRG00000024675, ENSCCRG00000001707, ENSCCRG00000016111, ENSCCRG00000048209, sord, ENSCCRG00000043391, ENSCCRG00000051954, ENSCCRG00000026359, ENSCCRG00000026372, ENSCCRG00000047851, ENSCCRG00000019696, ENSCCRG00000003879, ENSCCRG00000005431

Subsystem: Pentose and glucuronate interconversions